beta-Lactam resistance - Photorhabdus akhurstii
KEGG pathway pakh01501
Organism: Photorhabdus akhurstii (Prokaryotes > Bacteria > Enterobacteria > Photorhabdus)
Derived from the reference map by orthology, which does not show that the pathway is active here.
Class: Human Diseases > Drug resistance: antimicrobial

## Interactions and regulation (reference wiring, genes placed by orthology)
* Key: -> activation, -| inhibition, => induced expression, =| repressed expression, --- binding, -+- dissociation, ..> indirect effect, -/- lost interaction, ... state change.
* B0X70_08970 [ompF]/B0X70_08975 [ompF] -> beta-Lactam antibiotics
* beta-Lactam antibiotics -> B0X70_19290 [ampG] (indirect effect)
* B0X70_19290 [ampG] -> B0X70_14420 [nagZ] (indirect effect)

## Genes
* B0X70_08970: porin [K09476]
* B0X70_08975: porin [K09476]
* B0X70_19290: AmpG family muropeptide MFS transporter [K08218]
* B0X70_14420: beta-N-acetylhexosaminidase [K01207; EC 3.2.1.52]
* B0X70_04575: class
